Protoporphyrin-IX biosynthesis in Moraxella caprae

Class: Porphyrin-containing compound metabolism. Proteins placed by automatic annotation (unreviewed entries).

Sub-pathway: 5-aminolevulinate from L-glutamyl-tRNA(Glu)
Step 1 of 2: glutamyl-tRNA reductase (EC 1.2.1.70). Genes: hemA (NCTC12877_00971, A0A378QZL1)
  (S)-4-amino-5-oxopentanoate + tRNA(Glu) + NADP(+) = L-glutamyl-tRNA(Glu) + NADPH + H(+) [RHEA:12344]
Step 2 of 2: glutamate-1-semialdehyde 2,1-aminomutase (EC 5.4.3.8). Genes: hemL (NCTC12877_00538, A0A378QX51)
  (S)-4-amino-5-oxopentanoate = 5-aminolevulinate [RHEA:14265]

Sub-pathway: coproporphyrinogen-III from 5-aminolevulinate
Step 1 of 4: porphobilinogen synthase (EC 4.2.1.24). Genes: hemB (NCTC12877_01267, A0A378QZ47)
  2 5-aminolevulinate = porphobilinogen + 2 H2O + H(+) [RHEA:24064]
Step 2 of 4: hydroxymethylbilane synthase (EC 2.5.1.61). Genes: hemC (NCTC12877_01013, A0A378R084)
  4 porphobilinogen + H2O = hydroxymethylbilane + 4 NH4(+) [RHEA:13185]
Step 4 of 4: uroporphyrinogen decarboxylase (EC 4.1.1.37). Genes: hemE (NCTC12877_02049, A0A378R583)
  uroporphyrinogen III + 4 H(+) = coproporphyrinogen III + 4 CO2 [RHEA:19865]

Sub-pathway: protoporphyrinogen-IX from coproporphyrinogen-III (AdoMet route)
Step 1 of 1: coproporphyrinogen dehydrogenase (EC 1.3.98.3). Genes: hemN_1 (NCTC12877_00769, A0A378QZI1)
  coproporphyrinogen III + 2 S-adenosyl-L-methionine = protoporphyrinogen IX + 2 5'-deoxyadenosine + 2 L-methionine + 2 CO2 [RHEA:15425]

Sub-pathway: protoporphyrinogen-IX from coproporphyrinogen-III (O2 route)
Step 1 of 1: coproporphyrinogen oxidase (EC 1.3.3.3). Genes: hemF_1 (NCTC12877_01748, A0A378R0G4)
  coproporphyrinogen III + O2 + 2 H(+) = protoporphyrinogen IX + 2 CO2 + 2 H2O [RHEA:18257]

Sub-pathway: protoporphyrin-IX from protoporphyrinogen-IX
Step 1 of 1. Genes: NCTC12877_00329 (A0A378QWQ7)
  protoporphyrinogen IX + 3 A = protoporphyrin IX + 3 AH2 [RHEA:62000]
